Organism: Marisediminitalea alba. Proteins placed by automatic annotation (unreviewed entries).

Sub-pathway: ADP-L-glycero-beta-D-manno-heptose from D-glycero-beta-D-manno-heptose 7-phosphate
Step 1 of 4: D-glycero-beta-D-manno-heptose-7-phosphate kinase (EC 2.7.1.167); D-glycero-beta-D-manno-heptose 1-phosphate adenylyltransferase (EC 2.7.7.70). Genes: hldE (C6Y40_19225, A0A2S9V6I5)
  D-glycero-beta-D-manno-heptose 7-phosphate + ATP = D-glycero-beta-D-manno-heptose 1,7-bisphosphate + ADP + H(+) [RHEA:27473]
  D-glycero-beta-D-manno-heptose 1-phosphate + ATP + H(+) = ADP-D-glycero-beta-D-manno-heptose + diphosphate [RHEA:27465]

Pathway: ADP-L-glycero-beta-D-manno-heptose biosynthesis (nucleotide-sugar biosynthesis) in Marisediminitalea alba.
